MapMan bin: Protein biosynthesis > ribosome biogenesis > rRNA biosynthesis > post-transcriptional rRNA modification > pseudouridylation > rRNA pseudouridine synthase (RsuA)
Species: Asparagus officinalis
Database: MapMan bin assignment (PLAZA 5.0)
Identifier: 17.1.1.2.2.2
Parent bin: Protein biosynthesis > ribosome biogenesis > rRNA biosynthesis > post-transcriptional rRNA modification > pseudouridylation

Genes assigned to this bin (1):
- evm.TU.AsparagusV1_10.1564.V1.1
